L-lysine biosynthesis via DAP pathway in Paracoccus solventivorans

Class: Amino-acid biosynthesis. Proteins placed by automatic annotation (unreviewed entries).

Sub-pathway: (S)-tetrahydrodipicolinate from L-aspartate
Step 1 of 4: aspartate kinase (EC 2.7.2.4). Genes: SAMN05444389_101504 (A0A1M7DQU8)
  L-aspartate + ATP = 4-phospho-L-aspartate + ADP [RHEA:23776]
Step 2 of 4: aspartate-semialdehyde dehydrogenase (EC 1.2.1.11). Genes: asd (SAMN05444389_104196, A0A1M7GKU2)
  L-aspartate 4-semialdehyde + phosphate + NADP(+) = 4-phospho-L-aspartate + NADPH + H(+) [RHEA:24284]
Step 3 of 4: 4-hydroxy-tetrahydrodipicolinate synthase (EC 4.3.3.7). Genes: dapA (SAMN05444389_10885, A0A1M7IE47)
  L-aspartate 4-semialdehyde + pyruvate = (2S,4S)-4-hydroxy-2,3,4,5-tetrahydrodipicolinate + H2O + H(+) [RHEA:34171]
Step 4 of 4: 4-hydroxy-tetrahydrodipicolinate reductase (EC 1.17.1.8). Genes: dapB (SAMN05444389_10429, A0A1M7GBH3)
  (S)-2,3,4,5-tetrahydrodipicolinate + NAD(+) + H2O = (2S,4S)-4-hydroxy-2,3,4,5-tetrahydrodipicolinate + NADH + H(+) [RHEA:35323]
  (S)-2,3,4,5-tetrahydrodipicolinate + NADP(+) + H2O = (2S,4S)-4-hydroxy-2,3,4,5-tetrahydrodipicolinate + NADPH + H(+) [RHEA:35331]

Sub-pathway: LL-2,6-diaminopimelate from (S)-tetrahydrodipicolinate (succinylase route)
Step 1 of 3: 2,3,4,5-tetrahydropyridine-2,6-dicarboxylate N-succinyltransferase (EC 2.3.1.117). Genes: dapD (SAMN05444389_101586, A0A1M7DV22)
  (S)-2,3,4,5-tetrahydrodipicolinate + succinyl-CoA + H2O = (S)-2-succinylamino-6-oxoheptanedioate + CoA [RHEA:17325]
Step 3 of 3: succinyl-diaminopimelate desuccinylase (EC 3.5.1.18). Genes: dapE (SAMN05444389_101317, A0A1M7DEQ6)
  N-succinyl-(2S,6S)-2,6-diaminopimelate + H2O = (2S,6S)-2,6-diaminopimelate + succinate [RHEA:22608]

Sub-pathway: DL-2,6-diaminopimelate from LL-2,6-diaminopimelate
Step 1 of 1: diaminopimelate epimerase (EC 5.1.1.7). Genes: dapF (SAMN05444389_10446, A0A1M7GC30)
  (2S,6S)-2,6-diaminopimelate = meso-2,6-diaminopimelate [RHEA:15393]

Sub-pathway: L-lysine from DL-2,6-diaminopimelate
Step 1 of 1: diaminopimelate decarboxylase (EC 4.1.1.20). Genes: lysA (SAMN05444389_106190, A0A1M7HN55)
  meso-2,6-diaminopimelate + H(+) = L-lysine + CO2 [RHEA:15101]
